Organism: Brevundimonas intermedia. Proteins placed by automatic annotation (unreviewed entries).

Sub-pathway: 2-amino-4-hydroxy-6-hydroxymethyl-7,8-dihydropteridine diphosphate from 7,8-dihydroneopterin triphosphate
Step 3 of 4: dihydroneopterin aldolase (EC 4.1.2.25). Genes: folB (EGY25_02040, A0A4Y9RYN8)
  7,8-dihydroneopterin = 6-hydroxymethyl-7,8-dihydropterin + glycolaldehyde [RHEA:10540]

Sub-pathway: 7,8-dihydrofolate from 2-amino-4-hydroxy-6-hydroxymethyl-7,8-dihydropteridine diphosphate and 4-aminobenzoate
Step 1 of 2: dihydropteroate synthase (EC 2.5.1.15). Genes: folP (EGY25_09510, A0A4Y9RT09)
  (7,8-dihydropterin-6-yl)methyl diphosphate + 4-aminobenzoate = 7,8-dihydropteroate + diphosphate [RHEA:19949]
Step 2 of 2: tetrahydrofolate synthase (EC 6.3.2.17); dihydrofolate synthase (EC 6.3.2.12). Genes: EGY25_04580 (A0A4Y9RZL6)
  (6S)-5,6,7,8-tetrahydrofolyl-(gamma-L-Glu)(n) + L-glutamate + ATP = (6S)-5,6,7,8-tetrahydrofolyl-(gamma-L-Glu)(n+1) + ADP + phosphate + H(+) [RHEA:10580]
  7,8-dihydropteroate + L-glutamate + ATP = 7,8-dihydrofolate + ADP + phosphate + H(+) [RHEA:23584]
  10-formyltetrahydrofolyl-(gamma-L-Glu)(n) + L-glutamate + ATP = 10-formyltetrahydrofolyl-(gamma-L-Glu)(n+1) + ADP + phosphate + H(+) [RHEA:51904]
  (6R)-5,10-methylenetetrahydrofolyl-(gamma-L-Glu)(n) + L-glutamate + ATP = (6R)-5,10-methylenetetrahydrofolyl-(gamma-L-Glu)(n+1) + ADP + phosphate + H(+) [RHEA:51912]

Sub-pathway: 5,6,7,8-tetrahydrofolate from 7,8-dihydrofolate
Step 1 of 1: dihydrofolate reductase (EC 1.5.1.3). Genes: EGY25_13980 (A0A4Y9RV96)
  (6S)-5,6,7,8-tetrahydrofolate + NADP(+) = 7,8-dihydrofolate + NADPH + H(+) [RHEA:15009]

Not placed at a step:
Other members. Genes: folK (EGY25_16140, A0A4Y9RQM2)

Pathway: tetrahydrofolate biosynthesis (cofactor biosynthesis) in Brevundimonas intermedia.
